Pathway: Viral life cycle - HIV-1 - Lingula anatina
KEGG pathway lak03250
Organism: Lingula anatina (Eukaryotes > Animals > other Protostomes > Brachiopoda)
The steps and any description are KEGG's general ones. This genome's genes are matched to them by orthology.
Class: Genetic Information Processing > Information processing in viruses

[Interactions and regulation (reference wiring, genes placed by orthology)]
106176866 [HGS] binds 106167704 [TSG101]/106176203 [TSG101].
106178205 [TRPO3] binds 106154731 [CPSF6_7]/106156205 [CPSF6_7].
106154731 [CPSF6_7]/106156205 [CPSF6_7] binds 106178205 [TRPO3].
106160330 [RAN] binds 106166719 [XPO1]/106177129 [XPO1].
106168911 [AFF4] binds 106161347 [CDK9] group (106161347 [CDK9], 106161353 [CDK9], 106177772 [CDK9], 106177884 [CDK9]), 106165118 [CCNT], 106170956 [ELL] and 106179357 [MLLT1_3].
106161347 [CDK9] group phosphorylates 106160086 [WHSC2] group (106160086 [WHSC2], 106160767 [COBRA1], 106173978 [TH1L], 106179636 [RDBP], 106180791 [RDBP]) and 106162191 [SUPT4H1] group (106162191 [SUPT4H1], 106173793 [SUPT4H1], 106178476 [SUPT5H], 106182010 [SUPT5H]).

[Genes]
106169964: protein bicaudal D homolog 1-like [K18739]
106174595: protein bicaudal D isoform X1 [K18739]
LOC106173172 (106173172): deoxynucleoside triphosphate triphosphohydrolase SAMHD1 [K22544; EC 3.1.5.-]
106174559: peptidyl-prolyl cis-trans isomerase NIMA-interacting 1 [K09578; EC 5.2.1.8]
106151609: SWI/SNF-related matrix-associated actin-dependent regulator of chromatin subfamily B member 1 [K11648]
106154731: cleavage and polyadenylation specificity factor subunit 6-like [K14398]
106156205: cleavage and polyadenylation specificity factor subunit 6 [K14398]
106178205: transportin-3 [K15436]
106170853: E3 SUMO-protein ligase RanBP2 [K12172; EC 2.3.2.-]
106151331: nuclear pore complex protein Nup153 [K14296]
106162031: nuclear pore complex protein Nup153-like [K14296]
106170324: LOW QUALITY PROTEIN: CREB-binding protein [K04498; EC 2.3.1.48]
LOC106169290 (106169290): histone acetyltransferase KAT2B [K06062; EC 2.3.1.48]
106181903: histone acetyltransferase KAT2B-like [K06062; EC 2.3.1.48]
106161347: cyclin-dependent kinase 9-like [K02211; EC 2.7.11.22, 2.7.11.23]
106161353: cyclin-dependent kinase 9-like [K02211; EC 2.7.11.22, 2.7.11.23]
106177772: cyclin-dependent kinase 9 [K02211; EC 2.7.11.22, 2.7.11.23]
106177884: cyclin-dependent kinase 9 [K02211; EC 2.7.11.22, 2.7.11.23]
106165118: cyclin-T1 [K15188]
106168911: AF4/FMR2 family member 4 isoform X1 [K15185]
106170956: RNA polymerase II elongation factor ELL [K15183]
106179357: protein AF-9 [K15187]
106160086: negative elongation factor A [K15179]
106160767: negative elongation factor B [K15180]
106173978: LOW QUALITY PROTEIN: negative elongation factor C/D-like [K15181]
106179636: negative elongation factor E-like [K15182]
106180791: negative elongation factor E [K15182]
106162191: transcription elongation factor SPT4-like [K15171]
106173793: transcription elongation factor SPT4 [K15171]
106178476: transcription elongation factor SPT5-like [K15172]
106182010: transcription elongation factor SPT5 [K15172]
106166719: exportin-1 [K14290]
106177129: exportin-1 isoform X1 [K14290]
106160330: GTP-binding nuclear protein Ran [K07936]
106154677: furin-like protease kpc-1 isoform X1 [K01349; EC 3.4.21.75]
106156258: furin-1 [K01349; EC 3.4.21.75]
106159649: furin [K01349; EC 3.4.21.75]
106170020: furin [K01349; EC 3.4.21.75]
106173945: furin-like [K01349; EC 3.4.21.75]
106150452: serine incorporator 5 [K25655]
106176866: hepatocyte growth factor-regulated tyrosine kinase substrate [K12182]
106167704: tumor susceptibility gene 101 protein isoform X1 [K12183]
106176203: tumor susceptibility gene 101 protein isoform X1 [K12183]
106165538: charged multivesicular body protein 6-B [K12195]
106151512: charged multivesicular body protein 4b [K12194]
106151519: charged multivesicular body protein 4b [K12194]
106152012: programmed cell death 6-interacting protein isoform X1 [K12200]
106166561: programmed cell death 6-interacting protein [K12200]
106155011: vacuolar protein sorting-associated protein 4B-like isoform X1 [K12196]
106155921: vacuolar protein sorting-associated protein 4B-like [K12196]
106167131: vacuolar protein sorting-associated protein 4A-like [K12196]
106169736: vacuolar protein sorting-associated protein 4A isoform X1 [K12196]
106169754: vacuolar protein sorting-associated protein 4A isoform X1 [K12196]
106169755: vacuolar protein sorting-associated protein 4A isoform X1 [K12196]
